Protein lipoylation via endogenous pathway in Microcaecilia unicolor

Class: Protein modification. Proteins placed by automatic annotation (unreviewed entries).

Sub-pathway: protein N(6)-(lipoyl)lysine from octanoyl-[acyl-carrier-protein]
Step 1 of 2: lipoyl(octanoyl) transferase (EC 2.3.1.181). Genes: LOC115467830 (A0A6P7XRQ7), LOC115468348 (A0A6P7XTM3)
  octanoyl-[ACP] + L-lysyl-[protein] = N(6)-octanoyl-L-lysyl-[protein] + holo-[ACP] + H(+) [RHEA:17665]
Step 2 of 2: lipoyl synthase (EC 2.8.1.8). Genes: LIAS (A0A6P7WVF8)
  [[Fe-S] cluster scaffold protein carrying a second [4Fe-4S](2+) cluster] + N(6)-octanoyl-L-lysyl-[protein] + 2 oxidized [2Fe-2S]-[ferredoxin] + 2 S-adenosyl-L-methionine + 4 H(+) = [[Fe-S] cluster scaffold protein] + N(6)-[(R)-dihydrolipoyl]-L-lysyl-[protein] + 4 Fe(3+) + 2 hydrogen sulfide + 2 5'-deoxyadenosine + 2 L-methionine + 2 reduced [2Fe-2S]-[ferredoxin] [RHEA:16585]
